Organism: Utricularia gibba
Source: PlantRegMap
Method: promoter motif matches that lie in conserved elements or pass the FunTFBS conservation filter

Targets with a functional binding site (FunTFBS) (19):
Scf00032.g3991, Scf00048.g5311, Scf00081.g7414, Scf00091.g7977, Scf00111.g9020, Scf00137.g10152, Scf00139.g10251, Scf00199.g12303, Scf00199.g12304, Scf00207.g12580, Scf00244.g13645, Scf00270.g14283, Scf00404.g17084, Scf00421.g17388, Scf00557.g19425, Scf00629.g20235, Scf00689.g20817, Scf00787.g21757, Scf00836.g22120

Targets with a motif in a conserved element (60):
Scf00111.g9023 Scf00171.g11438 Scf00048.g5304 Scf00004.g832 Scf00657.g20535 Scf00444.g17795 Scf00092.g8023 Scf00116.g9230 Scf00715.g21074 Scf00025.g3323 Scf00029.g3639 Scf00765.g21551 Scf00092.g8022 Scf00350.g16019 Scf00012.g1923 Scf00027.g3501 Scf00001.g180 Scf00040.g4640 Scf00280.g14544 Scf00106.g8752 Scf00444.g17796 Scf00590.g19840 Scf00021.g2911 Scf00439.g17695 Scf00091.g7968
Scf00302.g15049 Scf00205.g12527 Scf00031.g3936 Scf00164.g11221 Scf00049.g5361 Scf00053.g5659 Scf01059.g23508 Scf00051.g5554 Scf00439.g17696 Scf00377.g16564 Scf00151.g10675 Scf00874.g22409 Scf00063.g6401 Scf00089.g7867 Scf00115.g9191 Scf00055.g5832 Scf00092.g8024 Scf00562.g19472 Scf00056.g5892 Scf00004.g922 Scf00863.g22324 Scf00063.g6379 Scf00044.g5005 Scf00042.g4805 Scf00783.g21718
Scf00267.g14213 Scf00014.g2144 Scf00280.g14528 Scf00006.g1124 Scf01155.g23981 Scf00046.g5156 Scf00183.g11758 Scf00771.g21613 Scf00562.g19471 Scf00108.g8847

Regulon: Scf00214.g12816 targets
